MapMan bin: DNA damage response > nucleotide excision repair (NER) > multi-functional TFIIh complex > core module > subunit TFB5
Species: Glycine max
Database: MapMan bin assignment (PLAZA 5.0)
Identifier: 14.6.3.2.7
Parent bin: DNA damage response > nucleotide excision repair (NER) > multi-functional TFIIh complex > core module

Genes assigned to this bin (2):
- LOC100785713 (general transcription and DNA repair factor IIH subunit TFB5)
- LOC100795164 (general transcription and DNA repair factor IIH subunit TFB5)
